Oxidoreductases: acting on single donors with incorporation of molecular oxygen (oxygenases). The oxygen incorporated need not be derived from O2 (EC 1.13) in the metabolic network rhea_LEIIN of Leishmania infantum

- acireductone dioxygenase (Ni(2+)-requiring): 1,2-dihydroxy-5-(methylsulfanyl)pent-1-en-3-one + O2 <=> 2 H(+) + formate + CO + 3-(methylsulfanyl)propanoate [generic compartment 1]. Genes: LINJ_20_0980. EC 1.13.11.53
- acireductone dioxygenase (Fe(2+)-requiring): 1,2-dihydroxy-5-(methylsulfanyl)pent-1-en-3-one + O2 <=> 2 H(+) + 4-methylsulfanyl-2-oxobutanoate + formate [generic compartment 1]. Genes: LINJ_20_0980. EC 1.13.11.54
